D-ribose degradation in Nothobranchius furzeri

Class: Carbohydrate metabolism. Proteins placed by automatic annotation (unreviewed entries).

Sub-pathway: D-ribose 5-phosphate from beta-D-ribopyranose
Step 2 of 2: ribokinase (EC 2.7.1.15). Genes: RBKS (A0A8C6P023)
  D-ribose + ATP = D-ribose 5-phosphate + ADP + H(+) [RHEA:13697]
